Nitrate reduction (assimilation) in Nocardioides guangzhouensis

Class: Nitrogen metabolism. Proteins placed by automatic annotation (unreviewed entries).

Member: assimilatory sulfite reductase (ferredoxin) (EC 1.8.7.1). Genes: EKO23_13435 (A0A4Q4ZBG3)
  hydrogen sulfide + 6 oxidized [2Fe-2S]-[ferredoxin] + 3 H2O = sulfite + 6 reduced [2Fe-2S]-[ferredoxin] + 7 H(+) [RHEA:23132]
